L-valine biosynthesis in Cephalotus follicularis

Class: Amino-acid biosynthesis. Proteins placed by automatic annotation (unreviewed entries).

Sub-pathway: L-valine from pyruvate
Step 1 of 4: acetolactate synthase (EC 2.2.1.6). Genes: CFOL_v3_33101 (A0A1Q3DB17)
  2 pyruvate + H(+) = (2S)-2-acetolactate + CO2 [RHEA:25249]
Step 2 of 4: ketol-acid reductoisomerase (NADP(+)) (EC 1.1.1.86); ketol-acid reductoisomerase [NAD(P)(+)] (EC 1.1.1.383). Genes: CFOL_v3_03683 (A0A1Q3AX66)
  (2R)-2,3-dihydroxy-3-methylbutanoate + NADP(+) = (2S)-2-acetolactate + NADPH + H(+) [RHEA:22068]
  (2R,3R)-2,3-dihydroxy-3-methylpentanoate + NADP(+) = (S)-2-ethyl-2-hydroxy-3-oxobutanoate + NADPH + H(+) [RHEA:13493]
Step 3 of 4: dihydroxy-acid dehydratase (EC 4.2.1.9). Genes: CFOL_v3_25664 (A0A1Q3CQ05)
  (2R)-2,3-dihydroxy-3-methylbutanoate = 3-methyl-2-oxobutanoate + H2O [RHEA:24809]
  (2R,3R)-2,3-dihydroxy-3-methylpentanoate = (S)-3-methyl-2-oxopentanoate + H2O [RHEA:27694]

Not placed at a step:
Other members. Genes: CFOL_v3_10648 (A0A1Q3BGW1), CFOL_v3_30399 (A0A1Q3D3U3)
